Organism: Hordeum vulgare
Source: MapMan bin assignment (PLAZA 5.0)

Genes assigned to this bin (2):
- Horvu_MOREX_4H01G417600
- Horvu_MOREX_7H01G044300

MapMan bin: Solute transport > carrier-mediated transport > TOC superfamily > transport protein (NiCoT)
Identifier: 24.2.6.3
Parent bin: Solute transport > carrier-mediated transport > TOC superfamily
